Organism: Piloderma croceum F 1598. Proteins placed by automatic annotation (unreviewed entries).

Sub-pathway: N(2)-acetyl-L-ornithine from L-glutamate
Step 1 of 4: amino-acid N-acetyltransferase (EC 2.3.1.1). Genes: PILCRDRAFT_66189 (A0A0C3FZI0)
  L-glutamate + acetyl-CoA = N-acetyl-L-glutamate + CoA + H(+) [RHEA:24292]
Step 1 of 4: amino-acid N-acetyltransferase (EC 2.3.1.1); glutamate N-acetyltransferase (EC 2.3.1.35). Genes: PILCRDRAFT_95600 (A0A0C3CFE9)
  L-glutamate + acetyl-CoA = N-acetyl-L-glutamate + CoA + H(+) [RHEA:24292]
  N(2)-acetyl-L-ornithine + L-glutamate = N-acetyl-L-glutamate + L-ornithine [RHEA:15349]
Step 2 of 4: acetylglutamate kinase (EC 2.7.2.8). Genes: PILCRDRAFT_96052 (A0A0C3G7H7)
  N-acetyl-L-glutamate + ATP = N-acetyl-L-glutamyl 5-phosphate + ADP [RHEA:14629]

Not placed at a step:
Other members. Genes: PILCRDRAFT_814085 (A0A0C3G8V5)

Pathway: L-arginine biosynthesis (amino-acid biosynthesis) in Piloderma croceum F 1598.
